Flp/Tad pili in Janthinobacterium Marseille

Genome GCF_000013625.1 (Betaproteobacteria); 10 of 12 orthologous groups present.

- CpaA, Flp/Tad pilus assembly peptidase CpaA/TadV (COG4960): MMA_RS17175 (WP_012081162.1, 172 aa)
- CpaB, Flp/Tad pilus assembly protein CpaB/RcpC (COG3745): MMA_RS17165 (WP_012081160.1, 317 aa)
- CpaC, Flp/Tad pilus assembly secretin CpaC/RcpA (COG4964): MMA_RS17160 (WP_012081159.1, 429 aa)
- CpaE, Flp/Tad pilus assembly ATPase CpaE/TadZ, contains N-terminal REC/TadZ_N domain (COG4963): MMA_RS17155 (WP_049831554.1, 416 aa)
- CpaF, Flp/Tad pilus assembly ATPase CpaF/TadA (COG4962): MMA_RS17150 (WP_012081157.1, 438 aa)
- Flp, Flp/Tad pilus pilin protein Flp (COG3847): MMA_RS17180 (WP_012081163.1, 59 aa)
- TadB, Flp/Tad pilus assembly platform protein TadB (COG4965): MMA_RS17145 (WP_012081156.1, 311 aa)
- TadC, Flp/Tad pilus assembly platform protein TadC (COG2064): MMA_RS17140 (WP_012081155.1, 317 aa)
- TadD, Flp/Tad pilus assembly pilotin TadD, contains TPR repeats (COG5010): MMA_RS16150 (WP_012080968.1, 598 aa), MMA_RS17135 (WP_012081154.1, 280 aa)
- TadE, Flp/Tad pilus assembly protein TadE/TadG (TadG includes C-terminal von Willebrand factor A (vWFA) domain) (COG4961): MMA_RS17170 (WP_012081161.1, 152 aa)
Not found in this genome: RcpB (COG6008), TadF (COG6007)
